Glycolysis in Promethearchaeum syntrophicum

Genome GCF_008000775.1 (Asgardarchaeota); 10 of 18 orthologous groups present.

- Pgi, Glucose-6-phosphate isomerase (COG0166; EC 5.3.1.9): DSAG12_RS18565 (WP_147664793.1, 427 aa)
  alpha-D-glucose 6-phosphate = beta-D-fructose 6-phosphate
- PfkA, 6-phosphofructokinase, ATP- or PPi-dependent (COG0205; EC 2.7.1.11;EC 2.7.1.90): DSAG12_RS02270 (WP_147661593.1, 408 aa)
  beta-D-fructose 6-phosphate + ATP = beta-D-fructose 1,6-bisphosphate + ADP + H(+); beta-D-fructose 6-phosphate + diphosphate = beta-D-fructose 1,6-bisphosphate + phosphate + H(+)
- RbsK, 6-phosphofructokinase, ribokinase family (COG0524; EC 2.7.1.11): DSAG12_RS03280 (WP_147661782.1, 313 aa), DSAG12_RS05200 (WP_147662144.1, 322 aa), DSAG12_RS08345 (WP_147662754.1, 329 aa), DSAG12_RS11065 (WP_147663282.1, 298 aa), DSAG12_RS11285 (WP_147663325.1, 346 aa), DSAG12_RS16435 (WP_147664383.1, 345 aa), DSAG12_RS18450 (WP_147664771.1, 341 aa)
  beta-D-fructose 6-phosphate + ATP = beta-D-fructose 1,6-bisphosphate + ADP + H(+)
- Fba, Fructose bisphosphate aldolase, class II (COG0191; EC 4.1.2.13): DSAG12_RS14560 (WP_147664027.1, 337 aa)
  beta-D-fructose 1,6-bisphosphate = D-glyceraldehyde 3-phosphate + dihydroxyacetone phosphate
- TpiA, Triosephosphate isomerase (COG0149; EC 5.3.1.1): DSAG12_RS10285 (WP_147663124.1, 266 aa)
  D-glyceraldehyde 3-phosphate = dihydroxyacetone phosphate
- GapA, Glyceraldehyde-3-phosphate dehydrogenase (COG0057; EC 1.2.1.12): DSAG12_RS09500 (WP_147662974.1, 333 aa)
  D-glyceraldehyde 3-phosphate + phosphate + NAD(+) = (2R)-3-phospho-glyceroyl phosphate + NADH + H(+)
- Pgk, 3-phosphoglycerate kinase (COG0126; EC 2.7.2.3): DSAG12_RS09525 (WP_147662979.1, 403 aa)
  (2R)-3-phosphoglycerate + ATP = (2R)-3-phospho-glyceroyl phosphate + ADP
- GpmA, Phosphoglycerate mutase, BPG-dependent (COG0588; EC 5.4.2.11): DSAG12_RS14465 (WP_147665274.1, 260 aa), DSAG12_RS14470 (WP_147664009.1, 251 aa), DSAG12_RS14475 (WP_147664010.1, 248 aa)
  (2R)-2-phosphoglycerate = (2R)-3-phosphoglycerate
- Eno, Enolase (COG0148; EC 4.2.1.11): DSAG12_RS00365 (WP_244626289.1, 439 aa)
  (2R)-2-phosphoglycerate = phosphoenolpyruvate + H2O
- PykF, Pyruvate kinase (COG0469; EC 2.7.1.40): DSAG12_RS10445 (WP_147663155.1, 503 aa)
  pyruvate + ATP = phosphoenolpyruvate + ADP + H(+)
Not found in this genome: Glk (COG0837), Hxk (COG5026), OxdD (COG2140), Pfk2 (COG4809), Fba1 (COG3588), FbaB (COG1830), GpmI (COG0696), ApgM (COG3635)
